Valine biosynthesis

Organism: Brassica oleracea
Source: Plant Reactome R-BOL-1119600; GO: L-valine biosynthetic process (GO:0009099)

Inferred computationally, by protein orthology, from the curated rice pathway; names of forms and residue numbers follow that pathway's proteins.

Parent pathway: Amino acid biosynthesis

Steps in order:

1. acetolactate synthase
Reaction: 2 PYR → 2-acetolactate + CO2
Takes place in: cytosol
Catalysed by: acetolactate synthase, acetolactate synthase activity (EC 2.2.1.6)
Where:
  PYR = pyruvate
  2-acetolactate = (2S)-2-hydroxy-2-methyl-3-oxobutanoic acid
  acetolactate synthase = any of LOC106327582, Homologues of ACT domain containing protein (LOC_OS02G39570.1), Homologues of Indole-3-pyruvic acid decarboxylase (LOC_OS07G49250.1), LOC106324892, Homologues of tartronate-semialdehyde synthase
  Homologues of ACT domain containing protein (LOC_OS02G39570.1) = any of LOC106336970, LOC106327582, Bo4g177560, LOC106328475
  Homologues of Indole-3-pyruvic acid decarboxylase (LOC_OS07G49250.1) = any of LOC106318780, LOC106325144, LOC106324500, LOC106313582
  Homologues of tartronate-semialdehyde synthase = any of LOC106318780, LOC106325144, LOC106324500, LOC106313582
Followed by: step 2

2. ketol-acid reductoisomerase
Reaction: 2-acetolactate + NADPH + H+ → 2,3-dihydroxy-isovalerate + NADP+
Takes place in: cytosol
Catalysed by: Homologues of ketol-acid reductoisomerase (LOC_OS05G49800.1), ketol-acid reductoisomerase activity (EC 1.1.1.86)
Where:
  2,3-dihydroxy-isovalerate = (R)-2,3-dihydroxy-3-methylbutanoic acid
  Homologues of ketol-acid reductoisomerase (LOC_OS05G49800.1) = any of LOC106312314, LOC106306608, LOC106342616, LOC106300546
Followed by: step 3

3. dihydroxy-acid dehydratase
Reaction: 2,3-dihydroxy-isovalerate → H2O + KIV
Takes place in: cytosol
Catalysed by: Homologues of dihydroxy-acid dehydratase (LOC_OS08G44530.1), dihydroxy-acid dehydratase activity (EC 4.2.1.9)
Where:
  KIV = 3-methyl-2-oxobutanoate
  Homologues of dihydroxy-acid dehydratase (LOC_OS08G44530.1) = any of LOC106306808, LOC106317268
Followed by: step 4
Leads on, in another pathway, to: 2-isopropylmalate synthase (in Leucine biosynthesis); Branched-chain amino acid aminotransferase (in Pantothenate biosynthesis I)

4. branched-chain amino acid aminotransferase - reverse
Reaction: L-Glu + KIV → L-Val + 2OG
Takes place in: cytosol
Where:
  L-Glu = L-glutamate(1-)
  L-Val = L-valine zwitterion
  2OG = 2-oxoglutarate(2-)

Members (15): Bo4g177560, LOC106300546, LOC106306608, LOC106306808, LOC106312314, LOC106313582, LOC106317268, LOC106318780, LOC106324500, LOC106324892, LOC106325144, LOC106327582, LOC106328475, LOC106336970, LOC106342616